One subsystem of AGORA2 Bifidobacterium longum subsp longum NCIMB8809, a genome-scale metabolic model of Bifidobacterium longum subsp longum NCIMB8809, version 2.01: 148 reactions and 79 genes (part 2 of 2).

reaction | equation | compartment | EC | gene rule | PMID
Glycyl-L-tyrosine transport via ABC system | ATP [cytosol] + Glycyl-L-tyrosine [extracellular space] + H2O [cytosol] -> ADP [cytosol] + Glycyl-L-tyrosine [cytosol] + H+ [cytosol] + phosphate [cytosol] | several | - | Bifidobacterium_longum_subsp_longum_NCIMB8809__.RAST.CDS.460 or Bifidobacterium_longum_subsp_longum_NCIMB8809__.RAST.CDS.1198 or (Bifidobacterium_longum_subsp_longum_NCIMB8809__.RAST.CDS.1158 or Bifidobacterium_longum_subsp_longum_NCIMB8809__.RAST.CDS.476 or Bifidobacterium_longum_subsp_longum_NCIMB8809__.RAST.CDS.822) or Bifidobacterium_longum_subsp_longum_NCIMB8809__.RAST.CDS.363 | -
H2O Transport via Diffusion | H2O [extracellular space] <-> H2O [cytosol] | several | - | - | -
Heme transport via ABC system | ATP [cytosol] + H2O [cytosol] + Protoheme [extracellular space] -> ADP [cytosol] + H+ [cytosol] + Protoheme [cytosol] + phosphate [cytosol] | several | 3.6.3.41 | - | -
Mercury (Hg+2) ABC transporter | ATP [cytosol] + H2O [cytosol] + Hg2+ [cytosol] -> ADP [cytosol] + H+ [cytosol] + Hg2+ [extracellular space] + phosphate [cytosol] | several | - | Bifidobacterium_longum_subsp_longum_NCIMB8809__.RAST.CDS.1975 or Bifidobacterium_longum_subsp_longum_NCIMB8809__.RAST.CDS.591 or Bifidobacterium_longum_subsp_longum_NCIMB8809__.RAST.CDS.1483 or Bifidobacterium_longum_subsp_longum_NCIMB8809__.RAST.CDS.207 | -
L-histidine reversible transport via proton symport | H+ [extracellular space] + L-histidine [extracellular space] <-> H+ [cytosol] + L-histidine [cytosol] | several | - | - | -
Hypoxanthine Transport | Hypoxanthine [extracellular space] <-> Hypoxanthine [cytosol] | several | - | Bifidobacterium_longum_subsp_longum_NCIMB8809__.RAST.CDS.1713 | -
L-isoleucine transport via ABC system | ATP [cytosol] + H2O [cytosol] + L-isoleucine [extracellular space] -> ADP [cytosol] + H+ [cytosol] + L-isoleucine [cytosol] + phosphate [cytosol] | several | - | Bifidobacterium_longum_subsp_longum_NCIMB8809__.RAST.CDS.1523 or (Bifidobacterium_longum_subsp_longum_NCIMB8809__.RAST.CDS.85 or Bifidobacterium_longum_subsp_longum_NCIMB8809__.RAST.CDS.1527) or Bifidobacterium_longum_subsp_longum_NCIMB8809__.RAST.CDS.1525 or Bifidobacterium_longum_subsp_longum_NCIMB8809__.RAST.CDS.1524 or Bifidobacterium_longum_subsp_longum_NCIMB8809__.RAST.CDS.1526 | -
L-isoleucine reversible transport via proton symport | H+ [extracellular space] + L-isoleucine [extracellular space] <-> H+ [cytosol] + L-isoleucine [cytosol] | several | - | Bifidobacterium_longum_subsp_longum_NCIMB8809__.RAST.CDS.964 | -
Isomaltose transport via ABC system | ATP [cytosol] + H2O [cytosol] + Isomaltose, Brachiose [extracellular space] -> ADP [cytosol] + H+ [cytosol] + Isomaltose, Brachiose [cytosol] + phosphate [cytosol] | several | - | - | -
Lithocholate exporter | lithocholate [cytosol] + H+ [cytosol] <-> lithocholate [extracellular space] + H+ [extracellular space] | several | - | - | -
lactose transport via ABC system (import) | ATP [cytosol] + H2O [cytosol] + Lactose [extracellular space] -> ADP [cytosol] + H+ [cytosol] + Lactose [cytosol] + phosphate [cytosol] | several | - | unknown genes and Bifidobacterium_longum_subsp_longum_NCIMB8809__.RAST.CDS.1218 | -
L-leucine transport via ABC system | ATP [cytosol] + H2O [cytosol] + L-leucine [extracellular space] -> ADP [cytosol] + H+ [cytosol] + L-leucine [cytosol] + phosphate [cytosol] | several | - | Bifidobacterium_longum_subsp_longum_NCIMB8809__.RAST.CDS.1523 or (Bifidobacterium_longum_subsp_longum_NCIMB8809__.RAST.CDS.1527 or Bifidobacterium_longum_subsp_longum_NCIMB8809__.RAST.CDS.85) or Bifidobacterium_longum_subsp_longum_NCIMB8809__.RAST.CDS.1525 or Bifidobacterium_longum_subsp_longum_NCIMB8809__.RAST.CDS.1524 or Bifidobacterium_longum_subsp_longum_NCIMB8809__.RAST.CDS.1526 | -
L-leucine reversible transport via proton symport | H+ [extracellular space] + L-leucine [extracellular space] <-> H+ [cytosol] + L-leucine [cytosol] | several | - | Bifidobacterium_longum_subsp_longum_NCIMB8809__.RAST.CDS.964 | -
L-Lactate Reversible Transport via Proton Symport | H+ [extracellular space] + L-lactate [extracellular space] <-> H+ [cytosol] + L-lactate [cytosol] | several | - | - | -
Valerate Transport via Proton Symport, Reversible | Valeric Acid [extracellular space] + H+ [extracellular space] <-> Valeric Acid [cytosol] + H+ [cytosol] | several | - | - | -
maltohexaose transport via ABC system | ATP [cytosol] + H2O [cytosol] + Maltohexaose [extracellular space] -> ADP [cytosol] + H+ [cytosol] + Maltohexaose [cytosol] + phosphate [cytosol] | several | - | Bifidobacterium_longum_subsp_longum_NCIMB8809__.RAST.CDS.1541 or Bifidobacterium_longum_subsp_longum_NCIMB8809__.RAST.CDS.1976 or (Bifidobacterium_longum_subsp_longum_NCIMB8809__.RAST.CDS.190 or Bifidobacterium_longum_subsp_longum_NCIMB8809__.RAST.CDS.1543) | -
Maltotriose transport via ABC system | ATP [cytosol] + H2O [cytosol] + maltotriose [extracellular space] -> ADP [cytosol] + H+ [cytosol] + maltotriose [cytosol] + phosphate [cytosol] | several | 3.6.3 | Bifidobacterium_longum_subsp_longum_NCIMB8809__.RAST.CDS.1976 and Bifidobacterium_longum_subsp_longum_NCIMB8809__.RAST.CDS.1541 and (Bifidobacterium_longum_subsp_longum_NCIMB8809__.RAST.CDS.1543 or Bifidobacterium_longum_subsp_longum_NCIMB8809__.RAST.CDS.190) and unknown gene | -
maltose transport via ABC system | ATP [cytosol] + H2O [cytosol] + Maltose [extracellular space] -> ADP [cytosol] + H+ [cytosol] + Maltose [cytosol] + phosphate [cytosol] | several | 3.6.3.19 | Bifidobacterium_longum_subsp_longum_NCIMB8809__.RAST.CDS.1976 or ((Bifidobacterium_longum_subsp_longum_NCIMB8809__.RAST.CDS.92 or Bifidobacterium_longum_subsp_longum_NCIMB8809__.RAST.CDS.1954) and (Bifidobacterium_longum_subsp_longum_NCIMB8809__.RAST.CDS.1936 or Bifidobacterium_longum_subsp_longum_NCIMB8809__.RAST.CDS.93 or Bifidobacterium_longum_subsp_longum_NCIMB8809__.RAST.CDS.1948 or Bifidobacterium_longum_subsp_longum_NCIMB8809__.RAST.CDS.1956 or Bifidobacterium_longum_subsp_longum_NCIMB8809__.RAST.CDS.1950) and (Bifidobacterium_longum_subsp_longum_NCIMB8809__.RAST.CDS.1947 or Bifidobacterium_longum_subsp_longum_NCIMB8809__.RAST.CDS.1955 or Bifidobacterium_longum_subsp_longum_NCIMB8809__.RAST.CDS.1542 or Bifidobacterium_longum_subsp_longum_NCIMB8809__.RAST.CDS.91)) or (Bifidobacterium_longum_subsp_longum_NCIMB8809__.RAST.CDS.1218 and unknown genes or ((Bifidobacterium_longum_subsp_longum_NCIMB8809__.RAST.CDS.1543 or Bifidobacterium_longum_subsp_longum_NCIMB8809__.RAST.CDS.190) and Bifidobacterium_longum_subsp_longum_NCIMB8809__.RAST.CDS.1541 and unknown gene) | -
maltose transport via PEP:Pyr PTS | Maltose [extracellular space] + Phosphoenolpyruvate [cytosol] -> Maltose 6-phosphate [cytosol] + Pyruvate [cytosol] | several | - | Bifidobacterium_longum_subsp_longum_NCIMB8809__.RAST.CDS.204 and unknown gene and Bifidobacterium_longum_subsp_longum_NCIMB8809__.RAST.CDS.205 and unknown gene | -
mannotriose transport via ABC transporter | ATP [cytosol] + H2O [cytosol] + mannotriose (beta-1,4) [extracellular space] -> ADP [cytosol] + H+ [cytosol] + mannotriose (beta-1,4) [cytosol] + phosphate [cytosol] | several | - | - | -
D-mannose transport via PEP:Pyr PTS | D-Mannose [extracellular space] + Phosphoenolpyruvate [cytosol] -> D-Mannose 6-phosphate [cytosol] + Pyruvate [cytosol] | several | - | unknown genes and Bifidobacterium_longum_subsp_longum_NCIMB8809__.RAST.CDS.204 and unknown gene and Bifidobacterium_longum_subsp_longum_NCIMB8809__.RAST.CDS.205 | -
melibiose transport via ABC system (import) | ATP [cytosol] + H2O [cytosol] + Melibiose [extracellular space] -> ADP [cytosol] + H+ [cytosol] + Melibiose [cytosol] + phosphate [cytosol] | several | - | - | -
L-methionyl-L-alanine transport via ABC system | ATP [cytosol] + H2O [cytosol] + L-methionyl-L-alanine [extracellular space] -> ADP [cytosol] + H+ [cytosol] + L-methionyl-L-alanine [cytosol] + phosphate [cytosol] | several | - | Bifidobacterium_longum_subsp_longum_NCIMB8809__.RAST.CDS.460 or Bifidobacterium_longum_subsp_longum_NCIMB8809__.RAST.CDS.1198 or (Bifidobacterium_longum_subsp_longum_NCIMB8809__.RAST.CDS.476 or Bifidobacterium_longum_subsp_longum_NCIMB8809__.RAST.CDS.822 or Bifidobacterium_longum_subsp_longum_NCIMB8809__.RAST.CDS.1158) or Bifidobacterium_longum_subsp_longum_NCIMB8809__.RAST.CDS.363 | -
D-methionine transport via ABC system | ATP [cytosol] + H2O [cytosol] + D-Methionine [extracellular space] -> ADP [cytosol] + H+ [cytosol] + D-Methionine [cytosol] + phosphate [cytosol] | several | - | unknown gene and Bifidobacterium_longum_subsp_longum_NCIMB8809__.RAST.CDS.689 and Bifidobacterium_longum_subsp_longum_NCIMB8809__.RAST.CDS.691 | -
L-methionine S-oxide transport via ABC system | ATP [cytosol] + H2O [cytosol] + L-Methionine Sulfoxide [extracellular space] -> ADP [cytosol] + H+ [cytosol] + L-Methionine Sulfoxide [cytosol] + phosphate [cytosol] | several | - | unknown gene and Bifidobacterium_longum_subsp_longum_NCIMB8809__.RAST.CDS.689 and Bifidobacterium_longum_subsp_longum_NCIMB8809__.RAST.CDS.691 | -
L-methionine R-oxide transport via ABC system | ATP [cytosol] + H2O [cytosol] + L-methionine-R-sulfoxide [extracellular space] -> ADP [cytosol] + H+ [cytosol] + L-methionine-R-sulfoxide [cytosol] + phosphate [cytosol] | several | - | unknown gene and Bifidobacterium_longum_subsp_longum_NCIMB8809__.RAST.CDS.689 and Bifidobacterium_longum_subsp_longum_NCIMB8809__.RAST.CDS.691 | -
L-methionine transport via ABC system | ATP [cytosol] + H2O [cytosol] + L-methionine [extracellular space] -> ADP [cytosol] + H+ [cytosol] + L-methionine [cytosol] + phosphate [cytosol] | several | - | Bifidobacterium_longum_subsp_longum_NCIMB8809__.RAST.CDS.689 and unknown gene and Bifidobacterium_longum_subsp_longum_NCIMB8809__.RAST.CDS.691 | -
Menaquinone secretion (menaquinone 7) | Menaquinone 7 [extracellular space] -> Menaquinone 7 [cytosol] | several | - | - | -
Menaquinone Secretion/ Uptake (Menaquinone 8) | Menaquinone 8 [cytosol] <-> Menaquinone 8 [extracellular space] | several | - | - | -
mannitol transport via PEP:Pyr PTS | D-Mannitol [extracellular space] + Phosphoenolpyruvate [cytosol] -> D-Mannitol 1-phosphate [cytosol] + Pyruvate [cytosol] | several | - | Bifidobacterium_longum_subsp_longum_NCIMB8809__.RAST.CDS.204 and Bifidobacterium_longum_subsp_longum_NCIMB8809__.RAST.CDS.205 and unknown genes | -
manganese transport in via proton symport | H+ [extracellular space] + Mn2+ [extracellular space] -> H+ [cytosol] + Mn2+ [cytosol] | several | - | Bifidobacterium_longum_subsp_longum_NCIMB8809__.RAST.CDS.349 | -
Transport of Thf, Extracellular | 5-Methyltetrahydrofolate [cytosol] -> 5-Methyltetrahydrofolate [extracellular space] | several | - | - | -
Sodium Proton Antiporter (H:Na Is 1:1) | H+ [extracellular space] + Sodium [cytosol] <-> H+ [cytosol] + Sodium [extracellular space] | several | - | Bifidobacterium_longum_subsp_longum_NCIMB8809__.RAST.CDS.705 or Bifidobacterium_longum_subsp_longum_NCIMB8809__.RAST.CDS.1960 or (Bifidobacterium_longum_subsp_longum_NCIMB8809__.RAST.CDS.508 and Bifidobacterium_longum_subsp_longum_NCIMB8809__.RAST.CDS.1960) | -
Transport of Ammonium ion | Ammonium [extracellular space] <-> Ammonium [cytosol] | several | 3.2.1.18 | - | -
nitrate transport via ABC system | ATP [cytosol] + H2O [cytosol] + Nitrate [extracellular space] -> ADP [cytosol] + H+ [cytosol] + Nitrate [cytosol] + phosphate [cytosol] | several | - | Bifidobacterium_longum_subsp_longum_NCIMB8809__.RAST.CDS.1308 | -
L-norvaline transport in via proton symport | H+ [extracellular space] + L-Norvaline [extracellular space] <-> H+ [cytosol] + L-Norvaline [cytosol] | several | - | - | -
O2 transport in via diffusion | O2 [extracellular space] -> O2 [cytosol] | several | - | - | -
Octadecanoate transport via proton symport | H+ [extracellular space] + octadecanoate (n-C18:0) [extracellular space] -> H+ [cytosol] + octadecanoate (n-C18:0) [cytosol] | several | - | - | -
Lead (Pb+2) ABC transporter | ATP [cytosol] + H2O [cytosol] + Lead [cytosol] -> ADP [cytosol] + H+ [cytosol] + Lead [extracellular space] + phosphate [cytosol] | several | - | Bifidobacterium_longum_subsp_longum_NCIMB8809__.RAST.CDS.207 or Bifidobacterium_longum_subsp_longum_NCIMB8809__.RAST.CDS.591 or Bifidobacterium_longum_subsp_longum_NCIMB8809__.RAST.CDS.1483 or Bifidobacterium_longum_subsp_longum_NCIMB8809__.RAST.CDS.1975 | -
Phenylethylamine transport via proton symport, reversible | H+ [extracellular space] + 2-phenylethanamine [extracellular space] <-> H+ [cytosol] + 2-phenylethanamine [cytosol] | several | - | - | -
L-phenylalanine reversible transport via proton symport | H+ [extracellular space] + L-phenylalanine [extracellular space] <-> H+ [cytosol] + L-phenylalanine [cytosol] | several | - | unknown gene and Bifidobacterium_longum_subsp_longum_NCIMB8809__.RAST.CDS.1926 | -
phosphate transport via ABC system | ATP [cytosol] + H2O [cytosol] + phosphate [extracellular space] -> ADP [cytosol] + H+ [cytosol] + 2 phosphate [cytosol] | several | 3.6.3.27 | Bifidobacterium_longum_subsp_longum_NCIMB8809__.RAST.CDS.283 and Bifidobacterium_longum_subsp_longum_NCIMB8809__.RAST.CDS.282 and Bifidobacterium_longum_subsp_longum_NCIMB8809__.RAST.CDS.281 and Bifidobacterium_longum_subsp_longum_NCIMB8809__.RAST.CDS.284 | -
Transport of Orthophosphate | H+ [extracellular space] + phosphate [extracellular space] <-> H+ [cytosol] + phosphate [cytosol] | several | 3.2.1.18 | Bifidobacterium_longum_subsp_longum_NCIMB8809__.RAST.CDS.743 | -
Diphosphate export via proton symport | H+ [cytosol] + Diphosphate [cytosol] -> H+ [extracellular space] + Diphosphate [extracellular space] | several | - | Bifidobacterium_longum_subsp_longum_NCIMB8809__.RAST.CDS.743 | -
proline transporter | Sodium [extracellular space] + L-proline [extracellular space] <-> Sodium [cytosol] + L-proline [cytosol] | several | - | Bifidobacterium_longum_subsp_longum_NCIMB8809__.RAST.CDS.35 | -
Transport of Pyridoxamine via Diffusion | Pyridoxamine [extracellular space] <-> Pyridoxamine [cytosol] | several | - | - | -
Transport of Pyridoxine via Diffusion | Pyridoxine [extracellular space] <-> Pyridoxine [cytosol] | several | - | - | -
Transport of Pyridoxal | Pyridoxal [extracellular space] <-> Pyridoxal [cytosol] | several | - | - | -
raffinose transport via ABC system (import) | ATP [cytosol] + H2O [cytosol] + Raffinose [extracellular space] -> ADP [cytosol] + H+ [cytosol] + phosphate [cytosol] + Raffinose [cytosol] | several | - | - | -
riboflavin transport in via proton symport reversible | H+ [extracellular space] + Riboflavin [extracellular space] <-> H+ [cytosol] + Riboflavin [cytosol] | several | - | Bifidobacterium_longum_subsp_longum_NCIMB8809__.RAST.CDS.1373 | -
L-rhamnose transport via proton symport | H+ [extracellular space] + L-Rhamnose [extracellular space] <-> H+ [cytosol] + L-Rhamnose [cytosol] | several | - | - | -
salicin transport via PEP:Pyr PTS | Phosphoenolpyruvate [cytosol] + Salicin [extracellular space] -> Pyruvate [cytosol] + Salicin 6-phosphate [cytosol] | several | - | Bifidobacterium_longum_subsp_longum_NCIMB8809__.RAST.CDS.1627 and Bifidobacterium_longum_subsp_longum_NCIMB8809__.RAST.CDS.1627 and Bifidobacterium_longum_subsp_longum_NCIMB8809__.RAST.CDS.1627 and Bifidobacterium_longum_subsp_longum_NCIMB8809__.RAST.CDS.204 and Bifidobacterium_longum_subsp_longum_NCIMB8809__.RAST.CDS.205 | -
D sorbitol transport via PEPPyr PTS | Phosphoenolpyruvate [cytosol] + D-glucitol [extracellular space] -> Pyruvate [cytosol] + D-Sorbitol 6-phosphate [cytosol] | several | - | unknown gene and Bifidobacterium_longum_subsp_longum_NCIMB8809__.RAST.CDS.205 and unknown gene and Bifidobacterium_longum_subsp_longum_NCIMB8809__.RAST.CDS.204 and unknown gene | -
L-serine reversible transport via proton symport | H+ [extracellular space] + L-serine [extracellular space] <-> H+ [cytosol] + L-serine [cytosol] | several | - | - | -
sulfate transport in via proton symport | H+ [extracellular space] + sulfate [extracellular space] <-> H+ [cytosol] + sulfate [cytosol] | several | - | - | -
spermidine transport via ABC system | ATP [cytosol] + H2O [cytosol] + Spermidine [extracellular space] -> ADP [cytosol] + H+ [cytosol] + phosphate [cytosol] + Spermidine [cytosol] | several | 3.6.3.31 | - | -
stachyose transport via ABC system (import) | ATP [cytosol] + H2O [cytosol] + Stachyose [extracellular space] -> ADP [cytosol] + H+ [cytosol] + phosphate [cytosol] + Stachyose [cytosol] | several | - | - | -
succinate transport via proton symport | H+ [extracellular space] + Succinate [extracellular space] <-> H+ [cytosol] + Succinate [cytosol] | several | - | - | -
sucrose transport via PEP:Pyr PTS | Phosphoenolpyruvate [cytosol] + Sucrose [extracellular space] -> Pyruvate [cytosol] + Sucrose 6-phosphate [cytosol] | several | 2.7.1.69 | Bifidobacterium_longum_subsp_longum_NCIMB8809__.RAST.CDS.205 and Bifidobacterium_longum_subsp_longum_NCIMB8809__.RAST.CDS.204 and unknown genes | -
taurine transport via ABC system | ATP [cytosol] + H2O [cytosol] + Taurine [extracellular space] -> ADP [cytosol] + H+ [cytosol] + phosphate [cytosol] + Taurine [cytosol] | several | 3.6.3.36 | Bifidobacterium_longum_subsp_longum_NCIMB8809__.RAST.CDS.1308 | -
Tetrahydrofolate secretion | 5,6,7,8-Tetrahydrofolate [cytosol] -> 5,6,7,8-Tetrahydrofolate [extracellular space] | several | - | - | -
trehalose transport via PEP:Pyr PTS | Phosphoenolpyruvate [cytosol] + Trehalose [extracellular space] -> Pyruvate [cytosol] + alpha,alpha-Trehalose 6-phosphate [cytosol] | several | 2.7.1.69 | Bifidobacterium_longum_subsp_longum_NCIMB8809__.RAST.CDS.205 and Bifidobacterium_longum_subsp_longum_NCIMB8809__.RAST.CDS.204 and unknown genes | -
L-tryptophan reversible transport via proton symport | H+ [extracellular space] + L-tryptophan [extracellular space] <-> H+ [cytosol] + L-tryptophan [cytosol] | several | - | Bifidobacterium_longum_subsp_longum_NCIMB8809__.RAST.CDS.1926 | -
L-tyrosine reversible transport via proton symport | H+ [extracellular space] + L-tyrosine [extracellular space] <-> H+ [cytosol] + L-tyrosine [cytosol] | several | - | Bifidobacterium_longum_subsp_longum_NCIMB8809__.RAST.CDS.1926 | -
Urea Transport via Facilitate Diffusion | Urea [extracellular space] <-> Urea [cytosol] | several | - | - | -
L-valine transport via ABC system | ATP [cytosol] + H2O [cytosol] + L-valine [extracellular space] -> ADP [cytosol] + H+ [cytosol] + phosphate [cytosol] + L-valine [cytosol] | several | - | Bifidobacterium_longum_subsp_longum_NCIMB8809__.RAST.CDS.1523 or (Bifidobacterium_longum_subsp_longum_NCIMB8809__.RAST.CDS.85 or Bifidobacterium_longum_subsp_longum_NCIMB8809__.RAST.CDS.1527) or Bifidobacterium_longum_subsp_longum_NCIMB8809__.RAST.CDS.1525 or Bifidobacterium_longum_subsp_longum_NCIMB8809__.RAST.CDS.1524 or Bifidobacterium_longum_subsp_longum_NCIMB8809__.RAST.CDS.1526 | -
L-valine reversible transport via proton symport | H+ [extracellular space] + L-valine [extracellular space] <-> H+ [cytosol] + L-valine [cytosol] | several | - | Bifidobacterium_longum_subsp_longum_NCIMB8809__.RAST.CDS.964 | -
xanthine transport in via proton symport | H+ [extracellular space] + Xanthine [extracellular space] <-> H+ [cytosol] + Xanthine [cytosol] | several | - | Bifidobacterium_longum_subsp_longum_NCIMB8809__.RAST.CDS.759 or Bifidobacterium_longum_subsp_longum_NCIMB8809__.RAST.CDS.114 | -
Xylotetraose transport via ABC system | ATP [cytosol] + H2O [cytosol] + Xylooligosaccharide, xylotetraose [extracellular space] -> ADP [cytosol] + H+ [cytosol] + phosphate [cytosol] + Xylooligosaccharide, xylotetraose [cytosol] | several | - | - | -
D-xylose transport via ABC system | ATP [cytosol] + H2O [cytosol] + aldehydo-D-xylose [extracellular space] -> ADP [cytosol] + H+ [cytosol] + phosphate [cytosol] + aldehydo-D-xylose [cytosol] | several | - | - | -
D-Xylose Reversible Transport | aldehydo-D-xylose [extracellular space] <-> aldehydo-D-xylose [cytosol] | several | - | (Bifidobacterium_longum_subsp_longum_NCIMB8809__.RAST.CDS.338 or Bifidobacterium_longum_subsp_longum_NCIMB8809__.RAST.CDS.336) or (unknown gene and Bifidobacterium_longum_subsp_longum_NCIMB8809__.RAST.CDS.1628) | -
Major Facilitator(MFS) TCDB:2.A.1.14.6 | Chloride [extracellular space] <-> Chloride [cytosol] | several | - | Bifidobacterium_longum_subsp_longum_NCIMB8809__.RAST.CDS.82 or Bifidobacterium_longum_subsp_longum_NCIMB8809__.RAST.CDS.700 | -
Copper transport via ABC system | ATP [cytosol] + Cu2+ [extracellular space] + H2O [cytosol] -> ADP [cytosol] + Cu2+ [cytosol] + H+ [cytosol] + phosphate [cytosol] | several | 3.6.3.4 | Bifidobacterium_longum_subsp_longum_NCIMB8809__.RAST.CDS.1975 or Bifidobacterium_longum_subsp_longum_NCIMB8809__.RAST.CDS.1483 or Bifidobacterium_longum_subsp_longum_NCIMB8809__.RAST.CDS.591 or Bifidobacterium_longum_subsp_longum_NCIMB8809__.RAST.CDS.207 | -
Copper export via ATPase | ATP [cytosol] + Cu2+ [cytosol] + H2O [cytosol] -> ADP [cytosol] + Cu2+ [extracellular space] + H+ [cytosol] + phosphate [cytosol] | several | 3.6.3, 3.6.3.4 | Bifidobacterium_longum_subsp_longum_NCIMB8809__.RAST.CDS.207 or Bifidobacterium_longum_subsp_longum_NCIMB8809__.RAST.CDS.1483 or Bifidobacterium_longum_subsp_longum_NCIMB8809__.RAST.CDS.591 or Bifidobacterium_longum_subsp_longum_NCIMB8809__.RAST.CDS.1975 | -
magnesium transport via ABC system | ATP [cytosol] + H2O [cytosol] + magnesium [extracellular space] -> ADP [cytosol] + H+ [cytosol] + magnesium [cytosol] + phosphate [cytosol] | several | 3.6.3.2 | - | -
magnesium transport in/out via permease (no H+) | magnesium [cytosol] <-> magnesium [extracellular space] | several | - | Bifidobacterium_longum_subsp_longum_NCIMB8809__.RAST.CDS.1089 | -
D-ribose transport out via ABC system | ATP [cytosol] + H2O [cytosol] + D-ribose [cytosol] -> ADP [cytosol] + H+ [cytosol] + phosphate [cytosol] + D-ribose [extracellular space] | several | - | Bifidobacterium_longum_subsp_longum_NCIMB8809__.RAST.CDS.1381 and unknown genes | -
D-ribose transport via ABC system | ATP [cytosol] + H2O [cytosol] + D-ribose [extracellular space] -> ADP [cytosol] + H+ [cytosol] + phosphate [cytosol] + D-ribose [cytosol] | several | 3.6.3.17 | unknown genes and Bifidobacterium_longum_subsp_longum_NCIMB8809__.RAST.CDS.1381 and unknown gene | -
thiamine transport via ABC system | ATP [cytosol] + H2O [cytosol] + Thiamin [extracellular space] -> ADP [cytosol] + H+ [cytosol] + phosphate [cytosol] + Thiamin [cytosol] | several | - | unknown genes and Bifidobacterium_longum_subsp_longum_NCIMB8809__.RAST.CDS.256) or (unknown gene and Bifidobacterium_longum_subsp_longum_NCIMB8809__.RAST.CDS.555 and Bifidobacterium_longum_subsp_longum_NCIMB8809__.RAST.CDS.556) | -
Thiamine export via diffusion | Thiamin [cytosol] -> Thiamin [extracellular space] | several | - | - | -

Subsystem: Transport, extracellular